# Chromatin organisation > post-translational histone modification > histone phosphorylation > protein kinase (AURORA)

Organism: Manihot esculenta
Source: MapMan bin assignment (MapMan store resource 540)

Genes assigned to this bin (2):
- LOC110603411 (serine/threonine-protein kinase Aurora-1)
- LOC110614614 (serine/threonine-protein kinase Aurora-3)

Identifier: 12.3.3.1
Parent bin: Chromatin organisation > post-translational histone modification > histone phosphorylation
